One subsystem of EMBL GEMs Sinosporangium album CPCC 201354, a genome-scale metabolic model of Sinosporangium album CPCC 201354: 5 reactions and 5 genes.
The model file names no subsystems; reactions are grouped by the subsystem or pathway that their identifiers have in BiGG, VMH, KEGG or MetaCyc, so a group may be only a fragment of its pathway.

1. 4 hydroxyphenylacetate 3 monooxygenase FADH2, EC 1.14.14.9
   Flavin adenine dinucleotide reduced + O2 + 4-Hydroxyphenylacetate → Flavin adenine dinucleotide oxidized + H2O + 3-4-Dihydroxyphenylacetate  (cytosol)

2. 3 4 dihydroxyphenylacetate 2 3 dioxygenase, EC 1.13.11.15
   O2 + 3-4-Dihydroxyphenylacetate → H+ + 2-Hydroxy-5-carboxymethylmuconate-Semialdehyde  (cytosol)

3. 4 carboxy 2 hydroxymuconate 6 semialdehyde dehydrogenase, EC 1.2.1.60
   H2O + Nicotinamide adenine dinucleotide + 2-Hydroxy-5-carboxymethylmuconate-Semialdehyde → 2 H+ + Nicotinamide adenine dinucleotide - reduced + 5-Carboxymethyl-2-hydroxymuconate  (cytosol)
   Genes: WP_093167871.1 or WP_093170948.1 or WP_093172058.1

4. 5 carboxymethyl 2 hydroxymuconate delta isomerase, EC 5.3.3.10
   5-Carboxymethyl-2-hydroxymuconate → 5-Carboxy-2-oxohept-3-enedioate  (cytosol)

5. 5 carboxy 2 oxohept 3 enedioate decarboxylation
   H+ + 5-Carboxy-2-oxohept-3-enedioate → CO2 + 2-Hydroxyhepta-2-4-dienedioate  (cytosol)
   Genes: WP_093170576.1 or WP_093171180.1

Subsystem: 4 hydroxyphenylacetate catabolism